Protein processing in endoplasmic reticulum - Hymenobacter sublimis
KEGG pathway hsb04141
Organism: Hymenobacter sublimis (Prokaryotes > Bacteria > Bacteroidota > Hymenobacter)
Genes are placed on KEGG's reference pathway by orthology. The organism may not use every step.
Only part of this genome's gene assignments is listed here.
Class: Genetic Information Processing > Folding, sorting and degradation

Genes
  htpG (MWH26_00165): molecular chaperone HtpG [K04079]
  MWH26_14615: Hsp20/alpha crystallin family protein [K13993]
